# Novobiocin biosynthesis - Corynebacterium afermentans subsp. lipophilum
KEGG pathway cafe00401
Organism: Corynebacterium afermentans subsp. lipophilum (Prokaryotes > Bacteria > Actinomycetota > Corynebacterium)
Derived from the reference map by orthology, which does not show that the pathway is active here.
Class: Metabolism > Biosynthesis of other secondary metabolites

Reactions
  L-Tyrosine <=> 3-(4-Hydroxyphenyl)pyruvate. L-Tyrosine + 2-Oxoglutarate <=> 3-(4-Hydroxyphenyl)pyruvate + L-Glutamate (R00734, EC 2.6.1.9). Catalysed by histidinol-phosphate aminotransferase: pat (CAFEL_03680).
  Prephenate => 3-(4-Hydroxyphenyl)pyruvate. Prephenate + NAD+ <=> 3-(4-Hydroxyphenyl)pyruvate + CO2 + NADH + H+ (R01728, EC 1.3.1.12). Catalysed by prephenate dehydrogenase: CAFEL_00550.
